A KEGG organism pathway
Organism: Hydrogenophilus thermoluteolus (Prokaryotes > Bacteria > other Pseudomonadota > Hydrogenophilus)
Derived from the reference map by orthology, which does not show that the pathway is active here.

[Reactions]
dTDP-glucose => dTDP-4-oxo-6-deoxy-D-glucose. dTDP-glucose <=> dTDP-4-oxo-6-deoxy-D-glucose + H2O (R06513, EC 4.2.1.46). Catalysed by dTDP-glucose 4,6-dehydratase: rmlC (HPTL_0793).
(S)-4-Hydroxymandelate => 4-Hydroxyphenylglyoxylate. (S)-4-Hydroxymandelate + Oxygen <=> 4-Hydroxyphenylglyoxylate + Hydrogen peroxide (R06633, EC 1.1.3.46). Catalysed by 4-hydroxymandelate oxidase: HPTL_0509.

The pathway described above: Biosynthesis of vancomycin group antibiotics - Hydrogenophilus thermoluteolus
KEGG pathway htl01055
Class: Metabolism > Metabolism of terpenoids and polyketides
